N(7)-methylguanine-tRNA biosynthesis in Nocardioides jejuensis

Class: tRNA modification. Proteins placed by automatic annotation (unreviewed entries).

Member: tRNA (guanine(46)-N(7))-methyltransferase (EC 2.1.1.33). Genes: trmB (EPD65_15175, A0A4R1BUG7)
  guanosine(46) in tRNA + S-adenosyl-L-methionine = N(7)-methylguanosine(46) in tRNA + S-adenosyl-L-homocysteine [RHEA:42708]
